Type III secretion system in Blastococcus saxobsidens DD2

Genome GCF_000284015.1 (Actinomycetota); 4 of 37 orthologous groups present.

- MltE, Lytic murein transglycosylase or regulatory protein (may contain LysM/invasin domain), includes type III secretion system proteins IagB/IpgF/YsaH (COG0741): BLASA_RS03845 (WP_014374697.1, 318 aa)
- SctL, Flagellar biosynthesis/Type III secretion system stator protein FliH/YscL/OrgB/HrpE, SctL family (COG1317): BLASA_RS03860 (WP_231839547.1, 277 aa)
- SctN, Flagellar biosynthesis/Type III secretion system ATPase FliI/YscN/InvC/EscN, SctN family (COG1157): BLASA_RS03855 (WP_014374699.1, 436 aa)
- SctQ, Flagellar biosynthesis/Type III secretion system protein FliN/YscQ/SpaO/HrcQ, SctQ family (COG1886): BLASA_RS03800 (WP_014374688.1, 246 aa)
Not found in this genome: FlgN (COG3418), LcrH (COG6021), LcrQ (COG6030), SctA (COG6009), SctB (COG6010), SctD (COG6011), SctE (COG5613), SctF (COG6012), SctG (COG3126), SctI (COG6013), SctJ (COG4669), SctK (COG6014), SctO (COG6015), SctP (COG6016), SctR (COG4790), SctS (COG4794), SctT (COG4791), SctU (COG4792), SctV (COG4789), SctW (COG6017), SycN (COG6023), TyeA (COG6024), YlqH (COG2257), YopE (COG6025), YopH (COG5599), YopM (COG4886), YopP (COG6026), YopR (COG6028), YopT (COG6029), YscB (COG6020), YscE (COG6019), YscG (COG6018), YscX (COG6022)
